Solute transport > carrier-mediated transport > MFS superfamily > DHA-1 family > metal chelator transporter (TCR)
Spirodela polyrhiza, MapMan bin assignment (MapMan store resource 545)

Identifier: 24.2.2.2.2
Parent bin: Solute transport > carrier-mediated transport > MFS superfamily > DHA-1 family

Genes assigned to this bin (6):
- spipo0g0000800
- spipo16g0016900
- spipo0g0000700
- spipo0g0005900
- spipo1g0071700
- spipo1g0071600
